Valine, leucine and isoleucine biosynthesis - Sulfurimonas diazotrophicus
KEGG pathway sdiz00290
Organism: Sulfurimonas diazotrophicus (Prokaryotes > Bacteria > Campylobacterota > Sulfurimonas)
Genes are placed on KEGG's reference pathway by orthology. The organism may not use every step.
Only part of this genome's gene assignments is listed here.
Class: Metabolism > Amino acid metabolism

## Valine/isoleucine biosynthesis, pyruvate => valine / 2-oxobutanoate => isoleucine (module M00019, complete in this genome)
1. Pyruvate => (S)-2-Acetolactate. (S)-2-Acetolactate + CO2 <=> 2 Pyruvate (R00226, EC 2.2.1.6). Catalysed by acetolactate synthase I/III small subunit: ilvN (WCY31_04970).
2. (S)-2-Acetolactate <=> 3-Hydroxy-3-methyl-2-oxobutanoic acid (R05071, EC 1.1.1.86). Catalysed by ketol-acid reductoisomerase: ilvC (WCY31_08460).
3. 3-Hydroxy-3-methyl-2-oxobutanoic acid <=> (R)-2,3-Dihydroxy-3-methylbutanoate. (R)-2,3-Dihydroxy-3-methylbutanoate + NADP+ <=> 3-Hydroxy-3-methyl-2-oxobutanoic acid + NADPH + H+ (R04440, EC 1.1.1.86). Catalysed by ketol-acid reductoisomerase: ilvC.
Alternative to steps 2-3: (S)-2-Acetolactate => (R)-2,3-Dihydroxy-3-methylbutanoate. (R)-2,3-Dihydroxy-3-methylbutanoate + NADP+ <=> (S)-2-Acetolactate + NADPH + H+ (R04439, EC 1.1.1.86). Catalysed by ketol-acid reductoisomerase: ilvC.
4. (R)-2,3-Dihydroxy-3-methylbutanoate => 3-Methyl-2-oxobutanoic acid. (R)-2,3-Dihydroxy-3-methylbutanoate <=> 3-Methyl-2-oxobutanoic acid + H2O (R04441, EC 4.2.1.9). Catalysed by dihydroxy-acid dehydratase: ilvD (WCY31_12055).
5. 3-Methyl-2-oxobutanoic acid => L-Valine. L-Valine + 2-Oxoglutarate <=> 3-Methyl-2-oxobutanoic acid + L-Glutamate (R01214, EC 2.6.1.42). Catalysed by branched-chain amino acid aminotransferase: WCY31_11540.
6. New starting compound: 2-Oxobutanoate => (S)-2-Aceto-2-hydroxybutanoate. Pyruvate + 2-Oxobutanoate <=> (S)-2-Aceto-2-hydroxybutanoate + CO2 (R08648, EC 2.2.1.6). Catalysed by acetolactate synthase I/III small subunit: ilvN.
7. (S)-2-Aceto-2-hydroxybutanoate <=> (R)-3-Hydroxy-3-methyl-2-oxopentanoate (R05069, EC 1.1.1.86). Catalysed by ketol-acid reductoisomerase: ilvC.
8. (R)-3-Hydroxy-3-methyl-2-oxopentanoate <=> (R)-2,3-Dihydroxy-3-methylpentanoate. (R)-2,3-Dihydroxy-3-methylpentanoate + NADP+ <=> (R)-3-Hydroxy-3-methyl-2-oxopentanoate + NADPH + H+ (R05068, EC 1.1.1.86). Catalysed by ketol-acid reductoisomerase: ilvC.
9. (R)-2,3-Dihydroxy-3-methylpentanoate => (S)-3-Methyl-2-oxopentanoic acid. (R)-2,3-Dihydroxy-3-methylpentanoate <=> (S)-3-Methyl-2-oxopentanoic acid + H2O (R05070, EC 4.2.1.9). Catalysed by dihydroxy-acid dehydratase: ilvD.
10. (S)-3-Methyl-2-oxopentanoic acid => L-Isoleucine. L-Isoleucine + 2-Oxoglutarate <=> (S)-3-Methyl-2-oxopentanoic acid + L-Glutamate (R02199, EC 2.6.1.42). Catalysed by branched-chain amino acid aminotransferase: WCY31_11540.

## Further reactions
L-Threonine => 2-Oxobutanoate. L-Threonine <=> 2-Oxobutanoate + Ammonia (R00996, EC 4.3.1.19). Catalysed by threonine dehydratase: ilvA (WCY31_04955).
D-erythro-3-Methylmalate => 2-Oxobutanoate. 2-Oxobutanoate + CO2 + NADH + H+ <=> D-erythro-3-Methylmalate + NAD+ (R00994, EC 1.1.1.85). Catalysed by 3-isopropylmalate dehydrogenase: leuB (WCY31_06225).
(2R,3S)-3-Isopropylmalate <=> (2S)-2-Isopropyl-3-oxosuccinate. (2R,3S)-3-Isopropylmalate + NAD+ <=> (2S)-2-Isopropyl-3-oxosuccinate + NADH + H+ (R04426, EC 1.1.1.85). Catalysed by 3-isopropylmalate dehydrogenase: leuB.
L-Leucine <=> 4-Methyl-2-oxopentanoate. L-Leucine + 2-Oxoglutarate <=> 4-Methyl-2-oxopentanoate + L-Glutamate (R01090, EC 2.6.1.42). Catalysed by branched-chain amino acid aminotransferase: WCY31_11540.

## Modules complete in this genome
Valine/isoleucine biosynthesis, pyruvate => valine / 2-oxobutanoate => isoleucine (M00019)
Isoleucine biosynthesis, threonine => 2-oxobutanoate => isoleucine (M00570)
Leucine biosynthesis, 2-oxoisovalerate => 2-oxoisocaproate (M00432)
